Organism: Zea mays CML277
Source: MaizeGDB_E2P2_CML277 E2P2 pathway table (computationally predicted pathway/genome database)

Steps:
1. H+ + pyruvate + D-glyceraldehyde 3-phosphate => 1-deoxy-D-xylulose 5-phosphate + CO2 (EC 2.2.1.7)
   enzyme: 1-deoxy-D-xylulose-5-phosphate synthase, encoded by Zm00024ab293200, Zm00024ab307810, Zm00024ab385550
2. 1-deoxy-D-xylulose 5-phosphate + NADPH + H+ => 2-C-methyl-D-erythritol 4-phosphate + NADP+ (EC 1.1.1.267)
   enzyme: 1-deoxy-D-xylulose-5-phosphate reductoisomerase, encoded by Zm00024ab128760, Zm00024ab307810, Zm00024ab341500
3. H+ + 2-C-methyl-D-erythritol 4-phosphate + CTP => 4-(cytidine 5'-diphospho)-2-C-methyl-D-erythritol + diphosphate (EC 2.7.7.60)
   enzyme: 2-C-methyl-D-erythritol 4-phosphate cytidylyltransferase, encoded by Zm00024ab148030, Zm00024ab373950
4. 4-(cytidine 5'-diphospho)-2-C-methyl-D-erythritol + ATP => H+ + 2-phospho-4-(cytidine 5'-diphospho)-2-C-methyl-D-erythritol + ADP (EC 2.7.1.148)
   enzyme: 4-(cytidine 5'-diphospho)-2-C-methyl-D-erythritol kinase, encoded by Zm00024ab153030
5. 2-phospho-4-(cytidine 5'-diphospho)-2-C-methyl-D-erythritol => 2-C-methyl-D-erythritol-2,4-cyclodiphosphate + CMP (EC 4.6.1.12)
   enzyme: 2-C-methyl-D-erythritol 2,4-cyclodiphosphate synthase, encoded by Zm00024ab190620, Zm00024ab253730, Zm00024ab254510, Zm00024ab390380, Zm00024ab399400
6. 2-C-methyl-D-erythritol-2,4-cyclodiphosphate + 2 reduced ferredoxin [iron-sulfur] cluster + H+ => (E)-4-hydroxy-3-methylbut-2-en-1-yl diphosphate + 2 oxidized ferredoxin [iron-sulfur] cluster + H2O (EC 1.17.7.1)
   enzyme: (E)-4-hydroxy-3-methylbut-2-enyl-diphosphate synthase (ferredoxin), encoded by Zm00024ab250490
7. (E)-4-hydroxy-3-methylbut-2-en-1-yl diphosphate + 2 reduced ferredoxin [iron-sulfur] cluster + 2 H+ => 3-methylbut-3-en-1-yl diphosphate + 2 oxidized ferredoxin [iron-sulfur] cluster + H2O (EC 1.17.7.4)
   no enzyme is linked to this step in the database
8. 3-methylbut-3-en-1-yl diphosphate <=> prenyl diphosphate (EC 5.3.3.2)
   enzyme: isopentenyl-diphosphate Delta-isomerase, encoded by Zm00024ab195710, Zm00024ab293430, Zm00024ab330480, Zm00024ab356950
9. (E)-4-hydroxy-3-methylbut-2-en-1-yl diphosphate + 2 reduced ferredoxin [iron-sulfur] cluster + 2 H+ => prenyl diphosphate + 2 oxidized ferredoxin [iron-sulfur] cluster + H2O (EC 1.17.7.4)
   enzyme: 4-hydroxy-3-methylbut-2-enyl diphosphate reductase, encoded by Zm00024ab057030
   follows step 6

Genes (19): Zm00024ab293200, Zm00024ab307810, Zm00024ab385550, Zm00024ab128760, Zm00024ab341500, Zm00024ab148030, Zm00024ab373950, Zm00024ab153030, Zm00024ab190620, Zm00024ab253730, Zm00024ab254510, Zm00024ab390380, Zm00024ab399400, Zm00024ab250490, Zm00024ab195710, Zm00024ab293430, Zm00024ab330480, Zm00024ab356950, Zm00024ab057030

Pathway name: methylerythritol phosphate pathway II

Identifier: PWY-7560
Synonyms: nonmevalonate isopentenyl diphosphate biosynthesis; methylerythritol phosphate degradation; MEP degradation; deoxyxylulose phosphate pathway; DOXP pathway; Rohmer pathway; isopentenyl diphosphate biosynthesis -- mevalonate-independent; nonmevalonate isoprenoid pathway; MEP pathway
Pathway class: Methylerythritol Phosphate Pathways
Linked pathways: pyruvate -> Glycolysis; D-glyceraldehyde 3-phosphate -> Glycolysis; 3-methylbut-3-en-1-yl diphosphate -> geranyl diphosphate biosynthesis -> Polyprenyl Biosynthesis
Evidence in the reference record: computational

Summary (from the reference record of this pathway):
General Background The biosynthesis of isopentenyl diphosphate (IPP) can occur via two distinct routes: the mevalonate pathway I (MVA pathway) and the methylerythritol phosphate pathway I (MEP pathway, this pathway) [PMID 11078528]. In the former, IPP is synthesized from the condensation of three acetyl-CoA molecules; in the MEP pathway IPP is synthesized via the condensation of pyruvate and D-glyceraldehyde 3-phosphate. For many years, the MVA pathway was considered to be the sole source of IPP in all living organisms. However, several inconsistencies led to the discovery of the MEP pathway in bacteria and plants. In plants the MVA pathway is located in the cytosol whilst the MEP pathway is found in plastids. The MEP pathway is present in most eubacteria, unicellular green algae, the chloroplasts of phototrophic organisms and some unicellular eukaryotes related to photosynthetic phyla, such as the Plasmodium parasites [PMID 15473867]. About This Pathway Isopentenyl diphosphate (IPP) and its isomer dimethylallyl diphosphate (DMAPP) are the fundamental units in isoprenoid biosynthesis. Both are produced from D-glyceraldehyde 3-phosphate and pyruvate via this pathway. D-glyceraldehyde-3-phosphate and pyruvate are initially combined to yield 1-deoxy-D-xylulose 5-phosphate (DOXP). DOXP is then rearranged and reduced to generate the pathway's namesake compound, 2-C-methyl-D-erythritol 4-phosphate (MEP). Interestingly, two rather different enzymes, that share no sequence homology, are able to catalyze this reaction - the DXR enzymes, and the DRL (DXR-like) enzymes [PMID 20660776]. In the third reaction MEP is converted into 4-(cytidine 5'-diphospho)-2-C-methyl-D-erythritol, which is subsequently phosphorylated at the 2 position hydroxy group, yielding 2-phospho-4-(cytidine 5'-diphospho)-2-C-methyl-D-erythritol. This product is then converted into 2-C-methyl-D-erythritol-2,4-cyclodiphosphate. Subsequently, it is reduced to generate 1-hydroxy-2-methyl-2-(E)-butenyl 4-diphosphate [PMID 12198182]. This diphosphate compound is converted by a single enzyme into a 5-6:1 ratio of IPP and DMAPP in the final step. In Escherichia coli this ratio is subsequently adjusted to 3:7 by isopentenyl diphosphate isomerase. IPP and DMAPP serve as the basic building blocks of polyisoprenoid biosynthesis. The difference between this pathway variant and the bacterial variant described in methylerythritol phosphate pathway I is the conversion of 1-hydroxy-2-methyl-2-(E)-butenyl 4-diphosphate to 2-C-methyl-D-erythritol-2,4-cyclodiphosphate. In this variant, that enzyme utilizes ferredoxin as the electron donor (EC 1.17.7.1, (E)-4-hydroxy-3-methylbut-2-enyl-diphosphate synthase (ferredoxin)), while in the other variant the enzyme utilizes flavodoxin (EC-1.17.7.b). This pathway, which is not present in humans, is involved in production of phosphate-containing antigens recognized by γ-δ T lymphocytes [PMID 11675382].
